Pyruvate fermentation to lactate in Paucilactobacillus nenjiangensis

Class: Fermentation. Proteins placed by automatic annotation (unreviewed entries).

Sub-pathway: (S)-lactate from pyruvate
Step 1 of 1: L-lactate dehydrogenase (EC 1.1.1.27). Genes: ldh (F0161_09700, A0A5P1X2E9)
  (S)-lactate + NAD(+) = pyruvate + NADH + H(+) [RHEA:23444]
